Phospholipid metabolism in Actibacterium lipolyticum

Class: Lipid metabolism. Proteins placed by automatic annotation (unreviewed entries).

Member: acyl phosphate:glycerol-3-phosphate acyltransferase (EC 2.3.1.275). Genes: plsY (COL8621_02897, A0A238KSK2)
  an acyl phosphate + sn-glycerol 3-phosphate = a 1-acyl-sn-glycero-3-phosphate + phosphate [RHEA:34075]
Member: phosphate acyltransferase (EC 2.3.1.274). Genes: plsX (COL8621_01818, A0A238KFW2)
  a fatty acyl-[ACP] + phosphate = an acyl phosphate + holo-[ACP] [RHEA:42292]
